A KEGG organism pathway
Organism: Acinetobacter nosocomialis (Prokaryotes > Bacteria > other Gammaproteobacteria > Acinetobacter)
Derived from the reference map by orthology, which does not show that the pathway is active here.

Genes
RR32_00750: D-alanine--D-alanine ligase [K01921; EC 6.3.2.4]
RR32_06955: alanine racemase [K01775; EC 5.1.1.1]
RR32_17540: alanine racemase [K01775; EC 5.1.1.1]
RR32_01580: UDP-N-acetylmuramoyl-tripeptide--D-alanyl-D-alanine ligase [K01929; EC 6.3.2.10]
RR32_01585: phospho-N-acetylmuramoyl-pentapeptide-transferase [K01000; EC 2.7.8.13]
murG (RR32_00740): UDP-diphospho-muramoylpentapeptide beta-N-acetylglucosaminyltransferase [K02563; EC 2.4.1.227]

Name of this pathway: Vancomycin resistance - Acinetobacter nosocomialis
KEGG pathway ano01502
Class: Human Diseases > Drug resistance: antimicrobial

Vancomycin (VCM) is a glycopeptide antibiotic agent that inhibits the synthesis of peptidolgycan in the production of bacterial cell walls. It is active in most Gram-positive bacteria and acts by binding to the D-Ala-D-Ala C-terminus of pentapeptide, thus blocking the addition of subunits to the peptidoglycan backbone. The resistance to VCM was first described among enterococci in the late 1980s in Europe. Subsequently, vancomycin-resistant enteococci (VRE) have been observed in many countries. The genes encoding resistance are carried on plasmids that can tranfer themselves from cell to cell and on tranponsons that can jump from plamids to the chromosome. Up to now, at least six resistance operon types are characterized, namely VanA, VanB, VanC, VanD, VanE and VanG. The VanA and VanB operons are detected on plasmids or in the chromosome, whereas the rest are found in the chromosome. In addition, Streptomyces, which is non-pathogenic, non-glycopeptide-producing actinomycete, also shows high-level resistance to VCM. In Streptomyces, novel genes (vanK and vanJ) are characterized with no counterparts found in the resistance clusters of pathogenic bacteria. The expression of vancomycin resistance pathway is induced by the VanS-VanR two component system, and D-Ala-D-Lac or D-Ala-D-Ser dipsipeptides are formed in place of D-Ala-D-Ala dipeptide. Thus, VCM cannot bind to pentadepsipeptide[D-Lac] or pentadepsipeptide[D-Ser]. The D-Ala-D-Lac variation shows high levels of resistance to VCM, especially in VanA type, wheras the D-Ala-D-Ser variation shows low levels of resistance. The modified pepidoglycan can interact with cross-linking enzymes (PBPs), thus cell wall is successfully formed.
